Lysine biosynthesis - Candidatus Profftia lariciata
KEGG pathway plar00300
Organism: Candidatus Profftia lariciata (Prokaryotes > Bacteria > Enterobacteria > Profftia)
Genes are placed on KEGG's reference pathway by orthology. The organism may not use every step.
Class: Metabolism > Amino acid metabolism

Reactions:
* meso-2,6-Diaminoheptanedioate => UDP-N-acetylmuramoyl-L-alanyl-gamma-D-glutamyl-meso-2,6-diaminopimelate. ATP + UDP-N-acetylmuramoyl-L-alanyl-D-glutamate + meso-2,6-Diaminoheptanedioate <=> ADP + Orthophosphate + UDP-N-acetylmuramoyl-L-alanyl-gamma-D-glutamyl-meso-2,6-diaminopimelate (R02788, EC 6.3.2.13). Catalysed by UDP-N-acetylmuramoyl-L-alanyl-D-glutamate--2,6-diaminopimelate ligase: murE (GII40_00169).
* UDP-N-acetylmuramoyl-L-alanyl-gamma-D-glutamyl-meso-2,6-diaminopimelate => UDP-N-acetylmuramoyl-L-alanyl-D-glutamyl-6-carboxy-L-lysyl-D-alanyl-D-alanine. ATP + UDP-N-acetylmuramoyl-L-alanyl-gamma-D-glutamyl-meso-2,6-diaminopimelate + D-Alanyl-D-alanine <=> ADP + Orthophosphate + UDP-N-acetylmuramoyl-L-alanyl-D-glutamyl-6-carboxy-L-lysyl-D-alanyl-D-alanine (R04617, EC 6.3.2.10). Catalysed by UDP-N-acetylmuramoyl-tripeptide--D-alanyl-D-alanine ligase: murF (GII40_00170).
